# Redox homeostasis > thiol-based redox regulation > thioredoxin reductase activities > ferredoxin-dependent thioredoxin reductase (FTR) complex > subunit alpha

Organism: Brachypodium distachyon
Source: MapMan bin assignment (PLAZA 5.0)

Genes assigned to this bin (2):
- LOC100829876 (ferredoxin-thioredoxin reductase, variable chain, chloroplastic)
- LOC100826761 (ferredoxin-thioredoxin reductase, variable chain)

Identifier: 10.4.1.2.1
Parent bin: Redox homeostasis > thiol-based redox regulation > thioredoxin reductase activities > ferredoxin-dependent thioredoxin reductase (FTR) complex
